One subsystem of Path2Models BMID000000140658, a genome-scale metabolic model of Plasmodium vivax (strain Salvador I): 24 reactions and 20 genes.
The model assigns no subsystems; reactions are grouped by the KEGG pathway of their KEGG reaction, so a group may be only a fragment of its pathway. Arrows are two-way because the pipeline did not curate directions.

reaction | equation | compartment | EC | gene rule | PMID
oxalosuccinate carboxy-lyase (2-oxoglutarate-forming) | H(+) + oxalatosuccinate(3-) <-> CO(2) + 2-oxoglutarate | intracellular | 1.1.1.41, 1.1.1.42, 4.1.1.- | PVX_083185 | -
R00621 | 2 H(+) + 2-oxoglutarate + Thiamine diphosphate <-> CO(2) + 3-Carboxy-1-hydroxypropyl-ThPP | intracellular | 1.2.4.2 | PVX_089325 | -
R03316 | [Dihydrolipoyllysine-residue succinyltransferase] S-succinyldihydrolipoyllysine + Thiamine diphosphate <-> 3-Carboxy-1-hydroxypropyl-ThPP + Enzyme N6-(lipoyl)lysine | intracellular | 1.2.4.2 | PVX_089325 | -
R03270 | H(+) + [Dihydrolipoyllysine-residue acetyltransferase] S-acetyldihydrolipoyllysine + Thiamine diphosphate <-> 2-Hydroxyethyl-ThPP + Enzyme N6-(lipoyl)lysine | intracellular | 1.2.4.1 | PVX_091840 or PVX_118170 or PVX_001900 or PVX_089610 or PVX_100555 | -
pyruvate:thiamin diphosphate acetaldehydetransferase (decarboxylating) | H(+) + H(+) + pyruvate + Thiamine diphosphate <-> CO(2) + 2-Hydroxyethyl-ThPP | intracellular | 1.2.4.1, 2.2.1.6, 4.1.1.1 | PVX_091840 or PVX_118170 or PVX_001900 or PVX_089610 or PVX_100555 | -
ATP:oxaloacetate carboxy-lyase (transphosphorylating;phosphoenolpyruvate-forming) | CO(2) + ADP + phosphoenolpyruvate <-> ATP + oxaloacetate | intracellular | 4.1.1.49 | PVX_083035 or PVX_085200 | -
acetyl-CoA:oxaloacetate C-acetyltransferase (thioester-hydrolysing) | H2O + acetyl-CoA(4-) + oxaloacetate <-> H(+) + CoA + citrate | intracellular | 2.3.3.1, 2.3.3.3, 4.1.3.7 | PVX_111595 | -
citrate hydro-lyase (cis-aconitate-forming) | H2O + cis-aconitate(3-) <-> citrate | intracellular | 4.2.1.3, 4.2.1.4 | PVX_083005 | -
acetyl-CoA:oxaloacetate C-acetyltransferase [(pro-S)-carboxymethyl-forming, ADP-phosphorylating] | CoA + citrate + ATP <-> acetyl-CoA(4-) + oxaloacetate + ADP + phosphate | intracellular | 2.3.3.8, 4.1.3.6 | PVX_111595 | -
acetyl-CoA:enzyme N6-(dihydrolipoyl)lysine S-acetyltransferase | dihydrolipoylprotein + acetyl-CoA(4-) <-> CoA + [Dihydrolipoyllysine-residue acetyltransferase] S-acetyldihydrolipoyllysine | intracellular | 2.3.1.12 | PVX_001900 or PVX_089610 or PVX_091840 or PVX_100555 or PVX_118170 | -
pyruvate:ferredoxin 2-oxidoreductase (CoA-acetylating) | H(+) + CO(2) + reduced ferredoxin + acetyl-CoA(4-) <-> CoA + oxidized ferredoxin + pyruvate | intracellular | 1.2.7.-, 1.2.7.1 | PVX_001900 or PVX_089610 or PVX_091840 or PVX_100555 or PVX_118170 | -
2-oxoglutarate:ferredoxin oxidoreductase (decarboxylating) | 2 H(+) + CO(2) + 2 reduced ferredoxin + succinyl-CoA(5-) <-> CoA + 2 oxidized ferredoxin + 2-oxoglutarate | intracellular | 1.2.7.3 | PVX_089325 or PVX_089610 or PVX_100555 or PVX_122850 | -
Isocitrate:NAD+ oxidoreductase (decarboxylating) | NAD(+) + isocitrate(3-) <-> NADH(2-) + CO(2) + 2-oxoglutarate | intracellular | 1.1.1.286, 1.1.1.41 | PVX_083185 | -
GTP:oxaloacetate carboxy-lyase (adding GTP;phosphoenolpyruvate-forming) | H(+) + oxaloacetate + GTP <-> CO(2) + GDP(2-) + phosphoenolpyruvate | intracellular | 4.1.1.32 | PVX_083035 or PVX_085200 | -
ITP:oxaloacetate carboxy-lyase (adding ITP; phosphoenolpyruvate-forming) | H(+) + CO(2) + phosphoenolpyruvate + IDP <-> ITP(3-) + oxaloacetate | intracellular | 4.1.1.32, 4.1.1.49 | PVX_083035 or PVX_085200 | -
Succinate:CoA ligase (IDP-forming) | H(+) + phosphate + IDP + succinyl-CoA(5-) <-> CoA + succinate(2-) + ITP(3-) | intracellular | 6.2.1.4 | PVX_084960 or PVX_091100 | -
Succinate:CoA ligase (ADP-forming) | ADP + phosphate + succinyl-CoA(5-) <-> CoA + succinate(2-) + ATP | intracellular | 6.2.1.4, 6.2.1.5 | PVX_084960 or PVX_091100 | -
Succinate:CoA ligase (GDP-forming) | H(+) + CoA + succinate(2-) + GTP <-> GDP(2-) + phosphate + succinyl-CoA(5-) | intracellular | 6.2.1.4 | PVX_084960 or PVX_091100 | -
succinyl-CoA:enzyme N6-(dihydrolipoyl)lysine S-succinyltransferase | dihydrolipoylprotein + succinyl-CoA(5-) <-> CoA + [Dihydrolipoyllysine-residue succinyltransferase] S-succinyldihydrolipoyllysine | intracellular | 2.3.1.61 | PVX_122850 or PVX_089325 or PVX_089610 or PVX_100555 | -
Succinate:ubiquinone oxidoreductase | succinate(2-) + Ubiquinone <-> Ubiquinol + fumarate(2-) | intracellular | 1.3.5.1 | PVX_111005 or PVX_123345 | -
(S)-malate hydro-lyase (fumarate-forming) | H2O + fumarate(2-) <-> (S)-malate | intracellular | 4.2.1.2 | PVX_099805 | -
enzyme N6-(dihydrolipoyl)lysine:NAD+ oxidoreductase | H(+) + NADH(2-) + Enzyme N6-(lipoyl)lysine <-> dihydrolipoylprotein + NAD(+) | intracellular | 1.8.1.4 | PVX_089610 or PVX_100555 or PVX_089325 or PVX_122850 or PVX_097790 or PVX_119310 or PVX_122460 or PVX_001900 or PVX_091840 or PVX_118170 | -
Isocitrate:NADP+ oxidoreductase | H(+) + oxalatosuccinate(3-) + NADPH <-> NADP(+) + isocitrate(3-) | intracellular | 1.1.1.42 | PVX_083185 | -
isocitrate hydro-lyase (cis-aconitate-forming) | H2O + cis-aconitate(3-) <-> isocitrate(3-) | intracellular | 4.2.1.3 | PVX_083005 | -

Subsystem: Citrate cycle (TCA cycle)